Chromatin organisation > post-translational histone modification > histone lysine methylation > class-I histone methyltransferase activities > PRC2 histone methylation complex > VRN/FIS/EMF core subcomplexes > component EMF2/VRN2/FIS2
Amborella trichopoda, MapMan bin assignment (PLAZA 5.0)

Identifier: 12.3.3.2.1.1.3
Parent bin: Chromatin organisation > post-translational histone modification > histone lysine methylation > class-I histone methyltransferase activities > PRC2 histone methylation complex > VRN/FIS/EMF core subcomplexes

Genes assigned to this bin (1):
- ATR0057G104
